Glutathione metabolism - Pseudoalteromonas sp. MT33b
KEGG pathway psmb00480
Organism: Pseudoalteromonas sp. MT33b (Prokaryotes > Bacteria > other Gammaproteobacteria > Pseudoalteromonas)
Projected from a reference pathway through KEGG orthologs, so not all of it need apply to this organism.
Class: Metabolism > Metabolism of other amino acids

[Glutathione biosynthesis, glutamate => glutathione (module M00118, complete in this genome)]
Step 1: L-Glutamate => gamma-L-Glutamyl-L-cysteine. ATP + L-Glutamate + L-Cysteine <=> ADP + Orthophosphate + gamma-L-Glutamyl-L-cysteine (R00894, EC 6.3.2.2). Catalysed by glutamate---cysteine ligase: H3302_10625.
Step 2: gamma-L-Glutamyl-L-cysteine => Glutathione. ATP + gamma-L-Glutamyl-L-cysteine + Glycine <=> ADP + Orthophosphate + Glutathione (R00497, EC 6.3.2.3). Catalysed by glutathione synthase: gshB (H3302_12590).

[Further reactions]
* 5-Oxoproline => L-Glutamate. ATP + 5-Oxoproline + 2 H2O <=> ADP + Orthophosphate + L-Glutamate (R00251, EC 3.5.2.9). Catalysed by 5-oxoprolinase (ATP-hydrolysing) subunit A: H3302_16985; 5-oxoprolinase (ATP-hydrolysing) subunit B: pxpB (H3302_07525); 5-oxoprolinase (ATP-hydrolysing) subunit C: H3302_07520.
* NADPH + Glutathione disulfide => NADP+ + Glutathione. 2 Glutathione + NADP+ <=> Glutathione disulfide + NADPH + H+ (R00115, EC 1.8.1.7). Catalysed by glutathione reductase (NADPH): gorA (H3302_13895).
* Glutathione => Glutathione disulfide. Hydrogen peroxide + 2 Glutathione <=> Glutathione disulfide + 2 H2O (R00274, EC 1.11.1.9). Catalysed by glutathione peroxidase: H3302_00350, H3302_02435, H3302_09400.
* Glutathione => Cys-Gly + L-Glutamate. Glutathione + H2O <=> Cys-Gly + L-Glutamate (R00494, EC 3.4.19.13). Catalysed by gamma-glutamyltranspeptidase / glutathione hydrolase: ggt (H3302_08100), ggt (H3302_10345), ggt (H3302_16900).
* Cys-Gly => Glycine + L-Cysteine. Cys-Gly + H2O <=> L-Cysteine + Glycine (R00899, EC 3.4.11.1, 3.4.11.2, 3.4.11.23, 3.4.13.-). Catalysed by leucyl aminopeptidase: H3302_07530, H3302_12270, pepA (H3302_12480), H3302_19810; aminopeptidase N: pepN (H3302_07195); dipeptidase D: H3302_11065; PepB aminopeptidase: pepB (H3302_03405).
* Glutathione + L-Amino acid => (5-L-Glutamyl)-L-amino acid + Cys-Gly. Glutathione + L-Amino acid <=> Cys-Gly + (5-L-Glutamyl)-L-amino acid (R01262, EC 2.3.2.2). Catalysed by gamma-glutamyltranspeptidase / glutathione hydrolase: ggt.
* RX + Glutathione => R-S-Glutathione. RX + Glutathione <=> Halide + R-S-Glutathione (R03522, EC 2.5.1.18). Catalysed by glutathione S-transferase: H3302_04870, H3302_17395.
* R-S-Glutathione => R-S-Cysteinylglycine + L-Glutamate. R-S-Glutathione + H2O <=> R-S-Cysteinylglycine + L-Glutamate (R03916, EC 2.3.2.2). Catalysed by gamma-glutamyltranspeptidase / glutathione hydrolase: ggt.
* R-S-Cysteinylglycine => S-Substituted L-cysteine + Glycine. R-S-Cysteinylglycine + H2O <=> S-Substituted L-cysteine + Glycine (R04951, EC 3.4.11.1, 3.4.11.2, 3.4.11.23, 3.4.13.-). Catalysed by leucyl aminopeptidase: H3302_07530, H3302_12270, pepA, H3302_19810; aminopeptidase N: pepN; dipeptidase D: H3302_11065; PepB aminopeptidase: pepB.
* Glutathione => Glutathione disulfide. 2 Glutathione + ROOH <=> Glutathione disulfide + H2O + ROH (R12578, EC 1.11.1.27). Catalysed by glutathione-dependent peroxiredoxin: H3302_04225; glutaredoxin/glutathione-dependent peroxiredoxin: H3302_13870.
* NADP+ => NADPH. Isocitrate + NADP+ <=> 2-Oxoglutarate + CO2 + NADPH + H+ (R00267, EC 1.1.1.42). Catalysed by isocitrate dehydrogenase: icd (H3302_06645), H3302_08620.
* NADP+ => NADPH. 6-Phospho-D-gluconate + NADP+ <=> D-Ribulose 5-phosphate + CO2 + NADPH + H+ (R01528, EC 1.1.1.44). Catalysed by 6-phosphogluconate dehydrogenase: gndA (H3302_08420).
* NADP+ => NADPH. beta-D-Glucose 6-phosphate + NADP+ <=> D-Glucono-1,5-lactone 6-phosphate + NADPH + H+ (R02736, EC 1.1.1.363, 1.1.1.49). Catalysed by glucose-6-phosphate 1-dehydrogenase: zwf (H3302_05600).
* L-Ornithine => Putrescine. L-Ornithine <=> Putrescine + CO2 (R00670, EC 4.1.1.17). Catalysed by ornithine decarboxylase: H3302_18890.
* Putrescine => Spermidine. S-Adenosylmethioninamine + Putrescine <=> 5'-Methylthioadenosine + Spermidine (R01920, EC 2.5.1.16). Catalysed by spermidine synthase: H3302_00220, speE (H3302_01155), H3302_16800.
* Cadaverine => Aminopropylcadaverine. S-Adenosylmethioninamine + Cadaverine <=> 5'-Methylthioadenosine + Aminopropylcadaverine (R08359, EC 2.5.1.16). Catalysed by spermidine synthase: H3302_00220, speE, H3302_16800.

[Compounds on the reference map, across all species]
NADPH; NADP+; Acetyl-CoA; L-Glutamate; Glycine; Glutathione; Ascorbate; L-Ornithine; L-Cysteine; Glutathione disulfide; Putrescine; L-Amino acid; Spermidine; gamma-L-Glutamyl-L-cysteine; Spermine; RX; Cys-Gly; Cadaverine; 5-Oxoproline; Trypanothione; R-S-Glutathione; Trypanothione disulfide; Bis-gamma-glutamylcystine; (5-L-Glutamyl)-L-amino acid; Dehydroascorbate; S-Substituted L-cysteine; S-Substituted N-acetyl-L-cysteine; R-S-Cysteinylglycine; Glutathionylspermidine; Glutathionylspermine; Bis(glutathionyl)spermine; Bis(glutathionyl)spermine disulfide; Aminopropylcadaverine; Glutathionylaminopropylcadaverine; Homotrypanothione; Homotrypanothione disulfide; Tryparedoxin; Tryparedoxin disulfide

[Modules complete in this genome]
* Glutathione biosynthesis, glutamate => glutathione (M00118)

[Related pathways]
* Arginine biosynthesis; Alanine, aspartate and glutamate metabolism; Cysteine and methionine metabolism; Taurine and hypotaurine metabolism; Cyanoamino acid metabolism
